Isopentenyl diphosphate biosynthesis via DXP pathway in Lentibacter algarum

Class: Isoprenoid biosynthesis. Proteins placed by automatic annotation (unreviewed entries).

Sub-pathway: isopentenyl diphosphate from 1-deoxy-D-xylulose 5-phosphate
Step 1 of 6: 1-deoxy-D-xylulose-5-phosphate reductoisomerase (EC 1.1.1.267). Genes: dxr (SAMN05444486_102681, A0A1H3KQ02)
  2-C-methyl-D-erythritol 4-phosphate + NADP(+) = 1-deoxy-D-xylulose 5-phosphate + NADPH + H(+) [RHEA:13717]
Step 3 of 6: 4-(cytidine 5'-diphospho)-2-C-methyl-D-erythritol kinase (EC 2.7.1.148). Genes: ispE (SAMN05444486_101478, A0A1H3HJ89)
  4-CDP-2-C-methyl-D-erythritol + ATP = 4-CDP-2-C-methyl-D-erythritol 2-phosphate + ADP + H(+) [RHEA:18437]
Step 4 of 6: 2-C-methyl-D-erythritol 2,4-cyclodiphosphate synthase (EC 4.6.1.12); 2-C-methyl-D-erythritol 4-phosphate cytidylyltransferase (EC 2.7.7.60). Genes: ispDF (SAMN05444486_102827, A0A1H3KYF4)
  4-CDP-2-C-methyl-D-erythritol 2-phosphate = 2-C-methyl-D-erythritol 2,4-cyclic diphosphate + CMP [RHEA:23864]
  2-C-methyl-D-erythritol 4-phosphate + CTP + H(+) = 4-CDP-2-C-methyl-D-erythritol + diphosphate [RHEA:13429]
Step 5 of 6: (E)-4-hydroxy-3-methylbut-2-enyl-diphosphate synthase (flavodoxin) (EC 1.17.7.3). Genes: ispG (SAMN05444486_102451, A0A1H3KBG8)
  (2E)-4-hydroxy-3-methylbut-2-enyl diphosphate + oxidized [flavodoxin] + H2O + 2 H(+) = 2-C-methyl-D-erythritol 2,4-cyclic diphosphate + reduced [flavodoxin] [RHEA:43604]
Step 6 of 6: 4-hydroxy-3-methylbut-2-enyl diphosphate reductase (EC 1.17.7.4). Genes: ispH (SAMN05444486_103111, A0A1H3LSH8)
  isopentenyl diphosphate + 2 oxidized [2Fe-2S]-[ferredoxin] + H2O = (2E)-4-hydroxy-3-methylbut-2-enyl diphosphate + 2 reduced [2Fe-2S]-[ferredoxin] + 2 H(+) [RHEA:24488]
  dimethylallyl diphosphate + 2 oxidized [2Fe-2S]-[ferredoxin] + H2O = (2E)-4-hydroxy-3-methylbut-2-enyl diphosphate + 2 reduced [2Fe-2S]-[ferredoxin] + 2 H(+) [RHEA:24825]
